# Bacterial chemotaxis - Nitrosomonas eutropha
KEGG pathway net02030
Organism: Nitrosomonas eutropha (Prokaryotes > Bacteria > Betaproteobacteria > Nitrosomonas)
Derived from the reference map by orthology, which does not show that the pathway is active here.
Class: Cellular Processes > Cell motility

[Interactions and regulation (reference wiring, genes placed by orthology)]
- Key: -> activation, -| inhibition, => induced expression, =| repressed expression, --- binding, -+- dissociation, ..> indirect effect, -/- lost interaction, ... state change.
- Neut_1167 [cheA] -> Neut_0796 [cheY]/Neut_1276 [cheY]; Neut_1173 [cheB] (phosphorylation)
- Neut_1173 [cheB] -> Neut_1169 [mcp]/Neut_1170 [mcp] (demethylation, inhibition)
- Neut_1169 [mcp]/Neut_1170 [mcp] -> the complex of Neut_1168 [cheW] + Neut_1167 [cheA]
- Neut_0796 [cheY]/Neut_1276 [cheY] ..> the complex of Neut_2057 [fliN] + Neut_2056 [fliM] + Neut_0744 [fliG]
- the complex of Neut_2057 [fliN] + Neut_2056 [fliM] + Neut_0744 [fliG] ..> the complex of Neut_0188 [motA] + Neut_0189 [motB]
- Neut_1172 [cheD] -> Neut_1169 [mcp]/Neut_1170 [mcp]
- Neut_1171 [cheR] -> Neut_1169 [mcp]/Neut_1170 [mcp] (methylation, inhibition)
- Neut_1275 [cheZ] -| Neut_0796 [cheY]/Neut_1276 [cheY] (dephosphorylation)
- Neut_2057 [fliN] -| Neut_0796 [cheY]/Neut_1276 [cheY] (dephosphorylation)

[Genes]
- Neut_1171: MCP methyltransferase, CheR-type [K00575; EC 2.1.1.80]
- Neut_0744: flagellar motor switch protein FliG [K02410]
- Neut_2056: flagellar motor switch protein FliM [K02416]
- Neut_2057: flagellar motor switch protein FliN [K02417]
- Neut_0188: putative chemotaxis (motility protein A) transmembrane [K02556]
- Neut_0189: OmpA/MotB domain protein [K02557]
- Neut_1169: methyl-accepting chemotaxis sensory transducer [K03406]
- Neut_1170: methyl-accepting chemotaxis sensory transducer with Pas/Pac sensor [K03406]
- Neut_1167: CheA signal transduction histidine kinases [K03407; EC 2.7.13.3]
- Neut_1168: CheW protein [K03408]
- Neut_1172: CheD [K03411; EC 3.5.1.44]
- Neut_1173: response regulator receiver modulated CheB methylesterase [K03412; EC 3.1.1.61, 3.5.1.44]
- Neut_0796: response regulator receiver protein [K03413]
- Neut_1276: response regulator receiver protein [K03413]
- Neut_1275: chemotaxis phosphatase, CheZ [K03414]
